Inositol phosphate metabolism - Dehalobacter restrictus
KEGG pathway drs00562
Organism: Dehalobacter restrictus (Prokaryotes > Bacteria > Clostridia > Dehalobacter)
The steps and any description are KEGG's general ones. This genome's genes are matched to them by orthology.
Class: Metabolism > Carbohydrate metabolism

Reactions
- 1D-myo-Inositol 3-phosphate => myo-Inositol. 1D-myo-Inositol 3-phosphate + H2O <=> myo-Inositol + Orthophosphate (R01187, EC 3.1.3.25). Catalysed by myo-inositol-1(or 4)-monophosphatase: DEHRE_09555.
- Inositol 1-phosphate => myo-Inositol. Inositol 1-phosphate + H2O <=> myo-Inositol + Orthophosphate (R01185, EC 3.1.3.25). Catalysed by myo-inositol-1(or 4)-monophosphatase: DEHRE_09555.
- Glycerone phosphate => D-Glyceraldehyde 3-phosphate. D-Glyceraldehyde 3-phosphate <=> Glycerone phosphate (R01015, EC 5.3.1.1). Catalysed by triosephosphate isomerase (TIM): tpiA (DEHRE_13985).
- myo-Inositol 4-phosphate => myo-Inositol. myo-Inositol 4-phosphate + H2O <=> myo-Inositol + Orthophosphate (R01186, EC 3.1.3.25). Catalysed by myo-inositol-1(or 4)-monophosphatase: DEHRE_09555.
